Organism: Secale cereale
Source: MapMan bin assignment (PLAZA 5.0)

Genes assigned to this bin (11):
GWHGASIY010555, GWHGASIY021542, GWHGASIY001419, GWHGASIY016383, GWHGASIY003944, GWHGASIY003970, GWHGASIY013535, GWHGASIY020008, GWHGASIY005710, GWHGASIY003963, GWHGASIY013172

MapMan bin: Protein modification > phosphorylation > TKL protein kinase superfamily > LRR-VIII protein kinase families > protein kinase (LRR-VIII-1)
Identifier: 18.4.1.8.1
Parent bin: Protein modification > phosphorylation > TKL protein kinase superfamily > LRR-VIII protein kinase families
